EMBL GEMs Thermoanaerobacter uzonensis DSM 18761: Murein Biosynthesis
Organism: Thermoanaerobacter uzonensis DSM 18761
4 reactions and 2 genes.
The model file names no subsystems; reactions are grouped by the subsystem or pathway that their identifiers have in BiGG, VMH, KEGG or MetaCyc, so a group may be only a fragment of its pathway.

1. N-Acetylneuraminate pyruvate-lyase (ACNPLYS), EC 2.5.1.56
   N-Acetyl-D-mannosamine + H2O + Phosphoenolpyruvate => N-Acetylneuraminate + Phosphate  (cytosol)
   Genes: WP_072967136.1

2. Murein polymerizing transglycosylase (MPTG)
   2 Undecaprenyl-diphospho-N-acetylmuramoyl-(N-acetylglucosamine)-L-ala-D-glu-meso-2,6-diaminopimeloyl-D-ala-D-ala [cytosol] => 2 H+ [cytosol] + 2 Undecaprenyl diphosphate [cytosol] + Two linked disacharide pentapeptide murein units (uncrosslinked, middle of chain) [periplasm]
   Genes: WP_072968435.1

3. Murein D,D-carboxypeptidase (murein5p5p) (periplasm) (MDDCP3pp), EC 3.4.16.4
   H2O + Two linked disacharide pentapeptide murein units (uncrosslinked, middle of chain) => D-Alanine + Two linked disacharide pentapeptide and tetrapeptide murein units (uncrosslinked, middle of chain)  (periplasm)

4. Murein D,D-carboxypeptidase (murein5p4p) (periplasm) (MDDCP4pp), EC 3.4.16.4
   H2O + Two linked disacharide pentapeptide and tetrapeptide murein units (uncrosslinked, middle of chain) => D-Alanine + Two linked disacharide tetrapeptide murein units (uncrosslinked, middle of chain)  (periplasm)

Genes: WP_072967136.1, WP_072968435.1